A KEGG organism pathway
Organism: Burkholderia savannae (Prokaryotes > Bacteria > Betaproteobacteria > Burkholderia)
Projected from a reference pathway through KEGG orthologs, so not all of it need apply to this organism.

Reactions:
* L-Glutamate => L-Glutamyl 5-phosphate. ATP + L-Glutamate <=> ADP + L-Glutamyl 5-phosphate (R00239, EC 2.7.2.11). Catalysed by glutamate 5-kinase: WS86_03220.
* L-Glutamyl 5-phosphate => L-Glutamate 5-semialdehyde. L-Glutamate 5-semialdehyde + Orthophosphate + NADP+ <=> L-Glutamyl 5-phosphate + NADPH + H+ (R03313, EC 1.2.1.41). Catalysed by glutamate-5-semialdehyde dehydrogenase: WS86_03565.

The pathway described above: Carbapenem biosynthesis - Burkholderia savannae
KEGG pathway bsav00332
Class: Metabolism > Biosynthesis of other secondary metabolites
